Entner-Doudoroff pathway in Paralcaligenes ureilyticus

Class: Carbohydrate metabolism. Proteins placed by automatic annotation (unreviewed entries).

Member: phosphogluconate dehydratase (EC 4.2.1.12). Genes: edd (EDC26_103430, A0A4R3M9E7)
  6-phospho-D-gluconate = 2-dehydro-3-deoxy-6-phospho-D-gluconate + H2O [RHEA:17277]
